Riboflavin metabolism - Thermochromatium tepidum
KEGG pathway ttp00740
Organism: Thermochromatium tepidum (Prokaryotes > Bacteria > other Gammaproteobacteria > Thermochromatium)
Projected from a reference pathway through KEGG orthologs, so not all of it need apply to this organism.
Class: Metabolism > Metabolism of cofactors and vitamins

[Riboflavin biosynthesis, plants and bacteria, GTP => riboflavin/FMN/FAD (module M00125, partly present)]
(1) GTP => 2,5-Diamino-6-(5-phospho-D-ribosylamino)pyrimidin-4(3H)-one. GTP + 4 H2O <=> Formate + 2,5-Diamino-6-(5-phospho-D-ribosylamino)pyrimidin-4(3H)-one + 2 Orthophosphate (R00425, EC 3.5.4.25). Catalysed by 3,4-dihydroxy 2-butanone 4-phosphate synthase / GTP cyclohydrolase II: ribB (E6P07_01645).
(2) 2,5-Diamino-6-(5-phospho-D-ribosylamino)pyrimidin-4(3H)-one => 5-Amino-6-(5'-phosphoribosylamino)uracil. 2,5-Diamino-6-(5-phospho-D-ribosylamino)pyrimidin-4(3H)-one + H2O <=> 5-Amino-6-(5'-phosphoribosylamino)uracil + Ammonia (R03459, EC 3.5.4.26). Catalysed by diaminohydroxyphosphoribosylaminopyrimidine deaminase / 5-amino-6-(5-phosphoribosylamino)uracil reductase: ribD (E6P07_01635).
(3) 5-Amino-6-(5'-phosphoribosylamino)uracil => 5-Amino-6-(5'-phospho-D-ribitylamino)uracil. 5-Amino-6-(5'-phospho-D-ribitylamino)uracil + NADP+ <=> 5-Amino-6-(5'-phosphoribosylamino)uracil + NADPH + H+ (R03458, EC 1.1.1.193). Catalysed by diaminohydroxyphosphoribosylaminopyrimidine deaminase / 5-amino-6-(5-phosphoribosylamino)uracil reductase: ribD.
(4) 5-Amino-6-(5'-phospho-D-ribitylamino)uracil => 5-Amino-6-(1-D-ribitylamino)uracil. Reaction R07280. No gene is listed for this step.
(5) New starting compound: D-Ribulose 5-phosphate => L-3,4-Dihydroxybutan-2-one 4-phosphate. D-Ribulose 5-phosphate <=> L-3,4-Dihydroxybutan-2-one 4-phosphate + Formate (R07281, EC 4.1.99.12). Catalysed by 3,4-dihydroxy 2-butanone 4-phosphate synthase / GTP cyclohydrolase II: ribB.
(6) 5-Amino-6-(1-D-ribitylamino)uracil + L-3,4-Dihydroxybutan-2-one 4-phosphate => 6,7-Dimethyl-8-(D-ribityl)lumazine. 5-Amino-6-(1-D-ribitylamino)uracil + L-3,4-Dihydroxybutan-2-one 4-phosphate <=> 6,7-Dimethyl-8-(D-ribityl)lumazine + 2 H2O + Orthophosphate (R04457, EC 2.5.1.78). Catalysed by 6,7-dimethyl-8-ribityllumazine synthase: ribE (E6P07_01650).
(7) 6,7-Dimethyl-8-(D-ribityl)lumazine => Riboflavin. 2 6,7-Dimethyl-8-(D-ribityl)lumazine <=> Riboflavin + 5-Amino-6-(1-D-ribitylamino)uracil (R00066, EC 2.5.1.9). Catalysed by riboflavin synthase: E6P07_01640.
(8) Riboflavin => FMN. ATP + Riboflavin <=> ADP + FMN (R00549, EC 2.7.1.26). Catalysed by riboflavin kinase / FMN adenylyltransferase: ribF (E6P07_07495).
(9) FMN => FAD. ATP + FMN <=> Diphosphate + FAD (R00161, EC 2.7.7.2). Catalysed by riboflavin kinase / FMN adenylyltransferase: ribF.

[Further reactions]
- Dimethylallyl phosphate + Reduced FMN => Prenylated FMNH2. Dimethylallyl phosphate + Reduced FMN <=> Prenylated FMNH2 + Orthophosphate (R11225, EC 2.5.1.129). Catalysed by flavin prenyltransferase: E6P07_05690.
